5-phospho-alpha-D-ribose 1-diphosphate biosynthesis in Rhodopseudomonas faecalis

Class: Metabolic intermediate biosynthesis. Proteins placed by automatic annotation (unreviewed entries).

Sub-pathway: 5-phospho-alpha-D-ribose 1-diphosphate from D-ribose 5-phosphate (route I)
Step 1 of 1: ribose-phosphate diphosphokinase (EC 2.7.6.1). Genes: prs (BJ122_12066, A0A318TAF7)
  D-ribose 5-phosphate + ATP = 5-phospho-alpha-D-ribose 1-diphosphate + AMP + H(+) [RHEA:15609]

Sub-pathway: 5-phospho-alpha-D-ribose 1-diphosphate from D-ribose 5-phosphate (route II)
Step 3 of 3: ribose 1,5-bisphosphate phosphokinase (EC 2.7.4.23). Genes: phnN (BJ122_11061, A0A318TD95)
  alpha-D-ribose 1,5-bisphosphate + ATP = 5-phospho-alpha-D-ribose 1-diphosphate + ADP [RHEA:20109]
